Tetrahydrofolate biosynthesis in Culex quinquefasciatus

Class: Cofactor biosynthesis. Proteins placed by automatic annotation (unreviewed entries).

Sub-pathway: 5,6,7,8-tetrahydrofolate from 7,8-dihydrofolate
Step 1 of 1: dihydrofolate reductase (EC 1.5.1.3). Genes: 6046458 (B0X1Y0), 6047560 (B0X4N3)
  (6S)-5,6,7,8-tetrahydrofolate + NADP(+) = 7,8-dihydrofolate + NADPH + H(+) [RHEA:15009]
